Gut microbiome atlas model msp_0675: Glutathione metabolism
Organism: Sutterella sp. CAG:521 (metagenomic species pangenome msp_0675)
6 reactions.
The model file names no subsystems; reactions are grouped by the subsystem or pathway that their identifiers have in BiGG, VMH, KEGG or MetaCyc, so a group may be only a fragment of its pathway.

1. glutathione hydralase (periplasmic), EC 2.3.2.2, 3.4.11.4
   H2O + GSH <-> L-Glutamate + Cys-Gly  (cytosol)

2. membrane alanyl aminopeptidase, EC 3.4.11.2, 3.4.11.1, 3.4.11.23, 3.4.13.3
   H2O + Cys-Gly <-> Glycine + L-Cysteine  (cytosol)

3. (5-Glutamyl)-peptide:amino-acid 5-glutamyltransferase, EC 2.3.2.2
   GSH + L-Amino acid <-> Cys-Gly + (5-L-Glutamyl)-L-amino acid  (cytosol)

4. S-adenosylmethioninamine:cadaverine 3-aminopropyltransferase, EC 2.5.1.16
   S-Adenosylmethioninamine + Cadaverine -> H+ + 5-Methylthioadenosine + Aminopropylcadaverine  (cytosol)

5. 2'-deoxyribonucleoside-diphosphate:tryparedoxin-disulfide, EC 1.17.4.1
   H2O + 2'-Deoxyribonucleoside diphosphate + Tryparedoxin disulfide -> 2 H+ + Ribonucleoside diphosphate + Tryparedoxin  (cytosol)

6. 2'-deoxyribonucleoside-diphosphate:trypanothione-disulfide, EC 1.17.4.1
   TSH + Ribonucleoside diphosphate -> H2O + TSST + 2'-Deoxyribonucleoside diphosphate  (cytosol)